MapMan bin: Solute transport > carrier-mediated transport > APC superfamily
Species: Saccharum spontaneum
Database: MapMan bin assignment (PLAZA 5.0)
Identifier: 24.2.3
Parent bin: Solute transport > carrier-mediated transport
Child terms with annotated genes: Solute transport > carrier-mediated transport > APC superfamily > SulP family (34); Solute transport > carrier-mediated transport > APC superfamily > metal cation transporter (NRAMP) (21); Solute transport > carrier-mediated transport > APC superfamily > potassium cation transporter (HAK/KUP/KT) (85); Solute transport > carrier-mediated transport > APC superfamily > NCS-1 family (2); Solute transport > carrier-mediated transport > APC superfamily > NCS-2 family (45); Solute transport > carrier-mediated transport > APC superfamily > AAAP family (173); Solute transport > carrier-mediated transport > APC superfamily > APC family (70); Solute transport > carrier-mediated transport > APC superfamily > borate transporter (BOR) (11); Solute transport > carrier-mediated transport > APC superfamily > proton:urea symporter (DUR) (2); Solute transport > carrier-mediated transport > APC superfamily > aromatic amino acid transporter (HAAAP) (9); Solute transport > carrier-mediated transport > APC superfamily > cation:chloride co-transporter (CCC) (6)

Solute transport > carrier-mediated transport > APC superfamily > SulP family (34):
Sspon.01G0005250-2B Sspon.06G0006790-3D Sspon.01G0003620-4D Sspon.01G0024400-1A Sspon.03G0010290-2B Sspon.08G0015380-3D Sspon.01G0055540-1C Sspon.01G0055540-2D Sspon.01G0005240-2B Sspon.02G0039530-1B Sspon.02G0039540-1B Sspon.01G0024400-3D Sspon.01G0018220-2B Sspon.01G0003620-1A Sspon.01G0005230-2B Sspon.01G0003620-1T Sspon.01G0003620-2T Sspon.03G0010290-1A Sspon.01G0003620-2B Sspon.01G0005240-1A Sspon.01G0005250-1A Sspon.01G0005230-3D Sspon.01G0018220-1A Sspon.01G0003620-3C Sspon.05G0022070-1B
Sspon.08G0015380-1A Sspon.03G0007610-1A Sspon.01G0005250-3D Sspon.05G0022070-2D Sspon.01G0005240-3D Sspon.03G0007610-2D Sspon.06G0006790-2C Sspon.08G0015380-2B Sspon.06G0006790-1A

Solute transport > carrier-mediated transport > APC superfamily > metal cation transporter (NRAMP) (21):
Sspon.02G0029680-4D, Sspon.02G0029690-2D, Sspon.08G0003780-1A, Sspon.02G0029680-2B, Sspon.02G0029680-3C, Sspon.01G0005860-2B, Sspon.04G0018970-3C, Sspon.01G0005860-1A, Sspon.08G0003780-3C, Sspon.04G0018970-1A, Sspon.04G0018970-4D, Sspon.02G0029690-1A, Sspon.04G0018970-2B, Sspon.02G0029680-1A, Sspon.08G0003780-2B, Sspon.02G0021260-2C, Sspon.02G0021270-1A, Sspon.01G0005860-1P, Sspon.02G0021260-1A, Sspon.08G0003780-4D, Sspon.02G0021270-2C

Solute transport > carrier-mediated transport > APC superfamily > potassium cation transporter (HAK/KUP/KT) (85):
Sspon.02G0013640-3C, Sspon.01G0022250-2B, Sspon.05G0031030-1P, Sspon.05G0002630-1P, Sspon.02G0015490-3C, Sspon.04G0022700-1P, Sspon.01G0044690-3D, Sspon.02G0019060-4D, Sspon.03G0027280-1B, Sspon.04G0022700-1B, Sspon.05G0012280-2P, Sspon.01G0022240-3D, Sspon.08G0005500-3C, Sspon.02G0001000-2B, Sspon.08G0005500-2B, Sspon.05G0012280-2C, Sspon.05G0031030-2P, Sspon.05G0012280-1A, Sspon.01G0022250-1P, Sspon.05G0012290-3D, Sspon.02G0001000-3C, Sspon.05G0012230-1A, Sspon.05G0012230-2C, Sspon.05G0031030-2D, Sspon.05G0012280-3D,
Sspon.02G0015490-2B, Sspon.01G0022250-3C, Sspon.05G0012280-1P, Sspon.04G0011340-1A, Sspon.08G0018900-3D, Sspon.06G0021330-2C, Sspon.08G0018900-2C, Sspon.03G0014140-2B, Sspon.02G0019060-1A, Sspon.02G0006850-1P, Sspon.01G0044690-1B, Sspon.03G0027600-2C, Sspon.06G0021330-3D, Sspon.08G0010130-1A, Sspon.02G0033630-1B, Sspon.01G0060450-1D, Sspon.01G0022210-1A, Sspon.02G0006850-2C, Sspon.02G0001380-1A, Sspon.08G0018900-1B, Sspon.02G0001000-4D, Sspon.01G0022250-1A, Sspon.01G0044690-2C, Sspon.05G0012290-2C, Sspon.02G0001380-2C,
Sspon.03G0014140-3C, Sspon.03G0027600-1B, Sspon.05G0002630-1A, Sspon.06G0023020-1B, Sspon.06G0023020-2C, Sspon.02G0019060-2B, Sspon.06G0001720-1A, Sspon.02G0001000-1A, Sspon.01G0022250-1T, Sspon.05G0031030-1C, Sspon.05G0002630-2P, Sspon.02G0015490-1A, Sspon.05G0012290-1A, Sspon.08G0028630-1D, Sspon.04G0022700-2C, Sspon.08G0010130-1P, Sspon.01G0022240-2C, Sspon.02G0001380-3D, Sspon.05G0012270-1A, Sspon.03G0014140-1A, Sspon.02G0019060-3C, Sspon.08G0010130-3D, Sspon.06G0023020-3D, Sspon.02G0013640-1A, Sspon.04G0011340-3D,
Sspon.04G0011340-2C, Sspon.02G0013640-2B, Sspon.08G0005500-1A, Sspon.02G0015490-4D, Sspon.02G0001000-1P, Sspon.01G0022240-1A, Sspon.03G0027280-2C, Sspon.06G0021330-1B, Sspon.08G0010130-2B, Sspon.05G0031030-3P

Solute transport > carrier-mediated transport > APC superfamily > NCS-1 family (2):
Sspon.04G0006700-1P, Sspon.04G0006700-2B

Solute transport > carrier-mediated transport > APC superfamily > NCS-2 family (45):
Sspon.01G0025560-1A, Sspon.01G0025560-2C, Sspon.01G0048000-1B, Sspon.01G0048000-1P, Sspon.01G0048000-2D, Sspon.02G0007360-1A, Sspon.02G0007360-1P, Sspon.02G0007360-2C, Sspon.02G0007360-2P, Sspon.02G0007360-3D, Sspon.02G0015410-1A, Sspon.02G0015410-1P, Sspon.02G0015410-1T, Sspon.02G0015410-2B, Sspon.02G0015410-3C, Sspon.02G0015410-4D, Sspon.02G0016610-1A, Sspon.02G0016610-2B, Sspon.02G0016610-3D, Sspon.02G0029930-1A, Sspon.02G0029930-1T, Sspon.02G0029930-2B, Sspon.02G0029930-3C, Sspon.02G0029930-4D, Sspon.02G0054250-1C,
Sspon.03G0006060-1A, Sspon.03G0006060-2B, Sspon.03G0006060-3C, Sspon.03G0039810-1C, Sspon.03G0039810-2D, Sspon.04G0003720-1A, Sspon.04G0003720-2C, Sspon.04G0003720-3D, Sspon.05G0034800-1C, Sspon.05G0034800-2D, Sspon.06G0006310-1A, Sspon.06G0006310-2B, Sspon.06G0006310-3C, Sspon.06G0006310-4D, Sspon.06G0029630-1C, Sspon.06G0029630-2D, Sspon.07G0010400-1A, Sspon.07G0010400-2C, Sspon.07G0017440-1A, Sspon.07G0017440-2D

Solute transport > carrier-mediated transport > APC superfamily > AAAP family (173):
Sspon.01G0006470-1A, Sspon.01G0006470-1T, Sspon.01G0006470-2B, Sspon.01G0006470-3C, Sspon.01G0006470-4D, Sspon.01G0016230-1A, Sspon.01G0016230-2B, Sspon.01G0016230-3C, Sspon.01G0016230-4D, Sspon.01G0017890-1P, Sspon.01G0017890-2B, Sspon.01G0017890-3C, Sspon.01G0017890-4D, Sspon.01G0031160-1A, Sspon.01G0031160-1P, Sspon.02G0022110-1A, Sspon.02G0022110-2B, Sspon.02G0022110-3C, Sspon.02G0022110-4D, Sspon.02G0024540-1A, Sspon.02G0024540-2B, Sspon.02G0024540-3C, Sspon.02G0024540-4D, Sspon.02G0026380-1A, Sspon.02G0026380-2B,
Sspon.02G0027180-1A, Sspon.02G0027180-2B, Sspon.02G0027180-3C, Sspon.02G0027180-4D, Sspon.02G0029280-1A, Sspon.02G0029280-1T, Sspon.02G0029280-2C, Sspon.03G0000700-1A, Sspon.03G0000700-2B, Sspon.03G0000700-3C, Sspon.03G0001920-1P, Sspon.03G0001920-2B, Sspon.03G0001920-2P, Sspon.03G0001920-3C, Sspon.03G0001920-3P, Sspon.03G0002340-1A, Sspon.03G0002340-1P, Sspon.03G0002340-2B, Sspon.03G0002340-2P, Sspon.03G0002340-3C, Sspon.03G0002340-4D, Sspon.03G0011120-1A, Sspon.03G0029100-2C, Sspon.03G0029110-1B, Sspon.03G0029110-2C,
Sspon.03G0029330-1B, Sspon.03G0029330-2C, Sspon.03G0029330-3D, Sspon.03G0029380-1B, Sspon.03G0029860-1B, Sspon.03G0029870-1B, Sspon.03G0029880-2C, Sspon.03G0032880-1B, Sspon.03G0032880-2C, Sspon.03G0039490-2D, Sspon.03G0042030-1C, Sspon.04G0001990-1A, Sspon.04G0004680-1A, Sspon.04G0004680-2B, Sspon.04G0004680-3D, Sspon.04G0016200-1A, Sspon.04G0016200-2B, Sspon.04G0016200-3C, Sspon.04G0016200-4D, Sspon.04G0021180-1A, Sspon.04G0021180-2D, Sspon.04G0022720-1B, Sspon.04G0022720-2D, Sspon.04G0031480-1C, Sspon.05G0002070-1A,
Sspon.05G0002070-3C, Sspon.05G0002070-4D, Sspon.05G0005210-1A, Sspon.05G0005210-1P, Sspon.05G0005210-2P, Sspon.05G0005210-3C, Sspon.05G0005210-3P, Sspon.05G0005210-4D, Sspon.05G0005310-3C, Sspon.05G0009340-1A, Sspon.05G0009340-1P, Sspon.05G0009340-2B, Sspon.05G0009340-3C, Sspon.05G0009340-4D, Sspon.05G0009820-2B, Sspon.05G0009930-1A, Sspon.05G0009930-1P, Sspon.05G0009930-2C, Sspon.05G0009930-3D, Sspon.05G0014060-1A, Sspon.05G0014060-2B, Sspon.05G0014060-3D, Sspon.05G0015760-1A, Sspon.05G0017590-1A, Sspon.05G0018590-1A,
Sspon.05G0018590-2B, Sspon.05G0018590-3C, Sspon.05G0018590-4D, Sspon.05G0029030-1B, Sspon.05G0029030-2C, Sspon.05G0029030-3D, Sspon.05G0034320-1C, Sspon.05G0035230-1C, Sspon.05G0037660-1D, Sspon.06G0012290-1A, Sspon.06G0012290-1P, Sspon.06G0012290-1T, Sspon.06G0012290-2C, Sspon.06G0012290-3D, Sspon.06G0022760-1B, Sspon.06G0022760-1P, Sspon.06G0022760-1T, Sspon.06G0022760-2C, Sspon.06G0022760-2P, Sspon.06G0022760-3D, Sspon.07G0000780-1A, Sspon.07G0000780-2B, Sspon.07G0010680-1A, Sspon.07G0010680-2C, Sspon.07G0010680-3D,
Sspon.07G0010690-1A, Sspon.07G0010690-2C, Sspon.07G0019510-1A, Sspon.07G0019510-2B, Sspon.07G0019510-3C, Sspon.07G0019510-4D, Sspon.07G0019620-1A, Sspon.07G0019620-2C, Sspon.07G0019630-1A, Sspon.07G0019630-2C, Sspon.07G0019640-1A, Sspon.07G0019640-1P, Sspon.07G0019640-2D, Sspon.07G0019650-1A, Sspon.07G0019660-1A, Sspon.07G0019670-1A, Sspon.07G0019670-3D, Sspon.07G0019680-1A, Sspon.07G0019680-2B, Sspon.07G0019680-3D, Sspon.07G0020270-1A, Sspon.07G0020270-1P, Sspon.07G0020270-2C, Sspon.07G0020270-3D, Sspon.07G0029500-1B,
Sspon.07G0029500-2C, Sspon.07G0029520-1B, Sspon.08G0005420-1A, Sspon.08G0005420-2B, Sspon.08G0005420-3C, Sspon.08G0005420-4D, Sspon.08G0007400-2B, Sspon.08G0007400-3D, Sspon.08G0007420-1A, Sspon.08G0007420-2B, Sspon.08G0007420-3D, Sspon.08G0007450-1A, Sspon.08G0007450-1P, Sspon.08G0007450-2B, Sspon.08G0007450-3D, Sspon.08G0020940-1B, Sspon.08G0021350-1B, Sspon.08G0021350-1P, Sspon.08G0021350-2C, Sspon.08G0021350-2P, Sspon.08G0021350-3D, Sspon.08G0021940-1B, Sspon.08G0021940-2D

Solute transport > carrier-mediated transport > APC superfamily > APC family (70):
Sspon.01G0010710-1A Sspon.01G0010710-1T Sspon.01G0010710-2B Sspon.01G0010710-3C Sspon.01G0010710-4D Sspon.01G0010730-1A Sspon.01G0010730-2C Sspon.01G0018490-1A Sspon.01G0018490-2B Sspon.01G0018490-3C Sspon.01G0018490-4D Sspon.01G0024130-1A Sspon.01G0024130-2C Sspon.01G0024410-1A Sspon.01G0024410-3D Sspon.01G0039730-1B Sspon.01G0039750-1B Sspon.01G0053080-1C Sspon.02G0029590-1A Sspon.02G0029590-2C Sspon.02G0029590-3D Sspon.02G0031780-1A Sspon.02G0031780-2C Sspon.02G0053540-1C Sspon.02G0053540-1T
Sspon.02G0053540-2D Sspon.03G0011720-1A Sspon.03G0011720-2B Sspon.03G0026780-1B Sspon.03G0026780-2C Sspon.03G0026780-3D Sspon.03G0026800-1B Sspon.03G0026850-3D Sspon.03G0044290-1C Sspon.03G0044290-1T Sspon.03G0044290-2D Sspon.04G0030230-2C Sspon.04G0031660-1C Sspon.04G0031660-1P Sspon.04G0031660-2D Sspon.04G0031910-1C Sspon.05G0006070-1A Sspon.05G0006070-2C Sspon.05G0006070-3D Sspon.05G0011110-1A Sspon.05G0011110-2B Sspon.05G0011110-3C Sspon.05G0019140-1A Sspon.05G0019140-1P Sspon.05G0019140-2B
Sspon.05G0019140-2P Sspon.05G0019140-3C Sspon.05G0019140-3P Sspon.05G0019140-4D Sspon.05G0019140-4P Sspon.05G0019140-5P Sspon.05G0019140-6P Sspon.05G0019140-7P Sspon.05G0019140-8P Sspon.06G0010640-1A Sspon.06G0010640-2B Sspon.06G0010640-3C Sspon.06G0010640-4D Sspon.06G0010650-2D Sspon.06G0034270-1D Sspon.07G0017200-1A Sspon.07G0017200-2B Sspon.07G0034640-1C Sspon.08G0007810-2C Sspon.08G0007810-3D

Solute transport > carrier-mediated transport > APC superfamily > borate transporter (BOR) (11):
Sspon.03G0022000-1P, Sspon.07G0011800-3D, Sspon.07G0011800-1A, Sspon.02G0044580-3D, Sspon.03G0022000-1A, Sspon.03G0022000-4D, Sspon.03G0022000-3C, Sspon.02G0044580-2C, Sspon.07G0011800-2B, Sspon.03G0022000-2B, Sspon.02G0044580-1B

Solute transport > carrier-mediated transport > APC superfamily > proton:urea symporter (DUR) (2):
- Sspon.08G0027640-1C
- Sspon.08G0027640-2D

Solute transport > carrier-mediated transport > APC superfamily > aromatic amino acid transporter (HAAAP) (9):
- Sspon.01G0051480-1C
- Sspon.01G0051480-2D
- Sspon.02G0001590-1A
- Sspon.02G0001590-2C
- Sspon.02G0001590-3D
- Sspon.02G0022260-1A
- Sspon.02G0022260-1P
- Sspon.02G0022260-2B
- Sspon.02G0022260-3C

Solute transport > carrier-mediated transport > APC superfamily > cation:chloride co-transporter (CCC) (6):
- Sspon.05G0029860-1B
- Sspon.05G0029860-2C
- Sspon.05G0029860-3D
- Sspon.07G0009910-1A
- Sspon.07G0009910-2B
- Sspon.07G0009910-3C
